Aminoacyl-tRNA synthetases in Picosynechococcus sp. PCC 7002

Genome GCF_000019485.1 (Cyanobacteriota); 23 of 26 orthologous groups present.

- AlaS, Alanyl-tRNA synthetase (COG0013; EC 6.1.1.7): SYNPCC7002_RS08375 (WP_012307284.1, 877 aa)
- AsnS, Aspartyl/asparaginyl-tRNA synthetase (COG0017; EC 6.1.1.22): SYNPCC7002_RS12245 (WP_012308064.1, 460 aa)
- ArgS, Arginyl-tRNA synthetase (COG0018; EC 6.1.1.19): SYNPCC7002_RS02980 (WP_012306230.1, 585 aa)
- AspS, Aspartyl-tRNA synthetase (COG0173; EC 6.1.1.12): SYNPCC7002_RS02090 (WP_012306056.1, 596 aa)
- CysS, Cysteinyl-tRNA synthetase (COG0215; EC 6.1.1.16): SYNPCC7002_RS14190 (WP_012308458.1, 472 aa)
- GatA, Asp-tRNAAsn/Glu-tRNAGln amidotransferase A subunit or related amidase (COG0154; EC 6.3.5.7): SYNPCC7002_RS05110 (WP_012306652.1, 485 aa)
- GatB, Asp-tRNAAsn/Glu-tRNAGln amidotransferase B subunit (COG0064): SYNPCC7002_RS12575 (WP_012308131.1, 496 aa)
- GatC, Asp-tRNAAsn/Glu-tRNAGln amidotransferase C subunit (COG0721): SYNPCC7002_RS07845 (WP_012307179.1, 97 aa)
- GlyS, Glycyl-tRNA synthetase beta subunit (COG0751; EC 6.1.1.14): SYNPCC7002_RS12180 (WP_012308052.1, 713 aa)
- GlyQ, Glycyl-tRNA synthetase alpha subunit (COG0752; EC 6.1.1.14): SYNPCC7002_RS01915 (WP_012306021.1, 293 aa)
- HisS, Histidyl-tRNA synthetase (COG0124; EC 6.1.1.21): SYNPCC7002_RS11280 (WP_012307872.1, 426 aa)
- IleS, Isoleucyl-tRNA synthetase (COG0060; EC 6.1.1.5): SYNPCC7002_RS08795 (WP_012307368.1, 963 aa)
- LeuS, Leucyl-tRNA synthetase (COG0495; EC 6.1.1.4): SYNPCC7002_RS08490 (WP_012307306.1, 852 aa)
- LysU, Lysyl-tRNA synthetase (class II) (COG1190; EC 6.1.1.6): SYNPCC7002_RS00175 (WP_012305676.1, 538 aa)
- MetG, Methionyl-tRNA synthetase (COG0143; EC 6.1.1.10): SYNPCC7002_RS13390 (WP_012308300.1, 530 aa)
- PheS, Phenylalanyl-tRNA synthetase alpha subunit (COG0016; EC 6.1.1.20): SYNPCC7002_RS02440 (WP_012306124.1, 335 aa)
- PheT, Phenylalanyl-tRNA synthetase beta subunit (COG0072; EC 6.1.1.20): SYNPCC7002_RS02215 (WP_012306079.1, 809 aa)
- ProS, Prolyl-tRNA synthetase (COG0442; EC 6.1.1.15): SYNPCC7002_RS08295 (WP_012307269.1, 601 aa)
- SerS, Seryl-tRNA synthetase (COG0172; EC 6.1.1.11): SYNPCC7002_RS11530 (WP_012307924.1, 427 aa)
- TrpS, Tryptophanyl-tRNA synthetase (COG0180; EC 6.1.1.2): SYNPCC7002_RS00185 (WP_012305678.1, 336 aa)
- TyrS, Tyrosyl-tRNA synthetase (COG0162; EC 6.1.1.1): SYNPCC7002_RS08060 (WP_315862050.1, 393 aa)
- ThrS, Threonyl-tRNA synthetase (COG0441; EC 6.1.1.3): SYNPCC7002_RS03130 (WP_012306257.1, 604 aa)
- ValS, Valyl-tRNA synthetase (COG0525; EC 6.1.1.9): SYNPCC7002_RS06075 (WP_012306837.1, 912 aa)
Not found in this genome: GRS1 (COG0423), LysS (COG1384), SepRS (COG2024)
